Pathway: Sulfur metabolism - Nocardia yamanashiensis
KEGG pathway nya00920
Organism: Nocardia yamanashiensis (Prokaryotes > Bacteria > Actinomycetota > Nocardia)
Genes are placed on KEGG's reference pathway by orthology. The organism may not use every step.
Class: Metabolism > Energy metabolism

Assimilatory sulfate reduction, sulfate => H2S (module M00176, complete in this genome)
(1) Sulfate <=> Adenylyl sulfate. ATP + Sulfate <=> Diphosphate + Adenylyl sulfate (R00529, EC 2.7.7.4). Catalysed by bifunctional enzyme CysN/CysC: cysC (LTV02_34155); sulfate adenylyltransferase subunit 1: LTV02_18740; sulfate adenylyltransferase subunit 2: LTV02_18735, cysD (LTV02_34150).
(2) Adenylyl sulfate => 3'-Phosphoadenylyl sulfate. ATP + Adenylyl sulfate <=> ADP + 3'-Phosphoadenylyl sulfate (R00509, EC 2.7.1.25). Catalysed by bifunctional enzyme CysN/CysC: cysC.
(3) 3'-Phosphoadenylyl sulfate => Sulfite. Thioredoxin + 3'-Phosphoadenylyl sulfate <=> Thioredoxin disulfide + Sulfite + Adenosine 3',5'-bisphosphate (R02021, EC 1.8.4.8). Catalysed by phosphoadenosine phosphosulfate reductase: LTV02_18730.
(4) Sulfite <=> Hydrogen sulfide. Hydrogen sulfide + 3 NADP+ + 3 H2O <=> Sulfite + 3 NADPH + 3 H+ (R00858, EC 1.8.1.2). Catalysed by sulfite reductase (NADPH) flavoprotein alpha-component: LTV02_24385. Alternatively: Hydrogen sulfide + 6 Oxidized ferredoxin + 3 H2O <=> Sulfite + 6 Reduced ferredoxin + 6 H+ (R00859, EC 1.8.7.1). Catalysed by sulfite reductase (ferredoxin): LTV02_18725.

Further reactions
  O-Acetyl-L-serine + Hydrogen sulfide => L-Cysteine. O-Acetyl-L-serine + Hydrogen sulfide <=> L-Cysteine + Acetate (R00897, EC 2.5.1.47). Catalysed by cysteine synthase: LTV02_24530.
  3'-Phosphoadenylyl sulfate => Adenylyl sulfate. 3'-Phosphoadenylyl sulfate + H2O <=> Adenylyl sulfate + Orthophosphate (R00508, EC 3.1.3.7). Catalysed by bifunctional oligoribonuclease and PAP phosphatase NrnA: LTV02_02140.
  O-Succinyl-L-homoserine + Hydrogen sulfide => Succinate + L-Homocysteine. O-Succinyl-L-homoserine + Hydrogen sulfide <=> L-Homocysteine + Succinate (R01288, EC 2.5.1.48, 2.5.1.-). Catalysed by cystathionine gamma-synthase: LTV02_08800, LTV02_21905; O-succinylhomoserine sulfhydrylase: LTV02_33350.
  Thiosulfate => Sulfite. Thiosulfate + Cyanide ion <=> Sulfite + Thiocyanate (R01931, EC 2.8.1.1). Catalysed by thiosulfate/3-mercaptopyruvate sulfurtransferase: LTV02_25620, LTV02_25840, LTV02_28240.
  L-Homoserine => O-Succinyl-L-homoserine. Succinyl-CoA + L-Homoserine <=> CoA + O-Succinyl-L-homoserine (R01777, EC 2.3.1.46). Catalysed by homoserine O-acetyltransferase/O-succinyltransferase: LTV02_26285; homoserine O-succinyltransferase/O-acetyltransferase: LTV02_33945.
  Taurine => Sulfite. Taurine + 2-Oxoglutarate + Oxygen <=> Sulfite + Aminoacetaldehyde + Succinate + CO2 (R05320, EC 1.14.11.17). Catalysed by taurine dioxygenase: LTV02_19905.
  Alkanesulfonate => Sulfite. Alkanesulfonate + Reduced FMN + Oxygen <=> Aldehyde + FMN + Sulfite + H2O (R07210, EC 1.14.14.5). Catalysed by FMN reductase: LTV02_06975, LTV02_18830; alkanesulfonate monooxygenase: LTV02_37795, LTV02_06965, LTV02_09850, LTV02_09855.
  Dimethyl sulfone => Methanesulfonic acid. Dimethyl sulfone + 2 Reduced FMN + 2 Oxygen <=> Methanesulfonic acid + Formaldehyde + 2 FMN + 2 H2O (R10203, EC 1.14.14.35). Catalysed by dimethylsulfone monooxygenase: sfnG (LTV02_08155).
  Methanesulfonic acid => Sulfite. Methanesulfonic acid + Reduced FMN + Oxygen <=> FMN + Sulfite + H2O + Formaldehyde (R10206, EC 1.14.14.34, 1.14.14.5). Catalysed by FMN reductase: LTV02_06975, LTV02_18830; alkanesulfonate monooxygenase: LTV02_37795, LTV02_06965, LTV02_09850, LTV02_09855.

Other genes on the map
  LTV02_38935: sulfate ABC transporter substrate-binding protein [K23163]
  cysT (LTV02_38940): sulfate ABC transporter permease subunit CysT [K02046]
  cysW (LTV02_38945): sulfate ABC transporter permease subunit CysW [K02047]
  LTV02_38950: sulfate ABC transporter ATP-binding protein [K02045; EC 7.3.2.3]
  LTV02_09135: ABC transporter substrate-binding protein [K15551]
  LTV02_09140: ABC transporter permease subunit [K15552]
  LTV02_09130: ABC transporter ATP-binding protein [K10831; EC 7.6.2.7]
  LTV02_34700: ABC transporter substrate-binding protein [K15553]
  LTV02_37790: ABC transporter substrate-binding protein [K15553]
  LTV02_06985: ABC transporter substrate-binding protein [K15553]
  LTV02_07795: ABC transporter substrate-binding protein [K15553]
  LTV02_09830: NrtA/SsuA/CpmA family ABC transporter substrate-binding protein [K15553]
  LTV02_09865: ABC transporter substrate-binding protein [K15553]
  LTV02_30210: ABC transporter substrate-binding protein [K15553]
  LTV02_34705: ABC transporter permease [K15554]
  LTV02_37780: ABC transporter permease [K15554]
  LTV02_06990: ABC transporter permease [K15554]
  LTV02_07775: ABC transporter permease [K15554]
  LTV02_09835: ABC transporter permease [K15554]
  LTV02_30205: ABC transporter permease [K15554]
  LTV02_34710: ABC transporter ATP-binding protein [K15555; EC 7.6.2.14]
  LTV02_37785: ABC transporter ATP-binding protein [K15555; EC 7.6.2.14]
  LTV02_06995: ABC transporter ATP-binding protein [K15555; EC 7.6.2.14]
  LTV02_07780: ABC transporter ATP-binding protein [K15555; EC 7.6.2.14]
  LTV02_09840: ATP-binding cassette domain-containing protein [K15555; EC 7.6.2.14]
  LTV02_30200: ABC transporter ATP-binding protein [K15555; EC 7.6.2.14]

Modules complete in this genome
  Assimilatory sulfate reduction, sulfate => H2S (M00176)
